A KEGG organism pathway
Organism: Vairimorpha necatrix (Eukaryotes > Fungi > Fungi incertae sedis > Microsporidia)
The steps and any description are KEGG's general ones. This genome's genes are matched to them by orthology.
Only part of this genome's gene assignments is listed here.

## Reactions
Pyruvate + Thiamin diphosphate => 2-(alpha-Hydroxyethyl)thiamine diphosphate. Pyruvate + Thiamin diphosphate <=> 2-(alpha-Hydroxyethyl)thiamine diphosphate + CO2 (R00014, EC 1.2.4.1). Catalysed by pyruvate dehydrogenase E1 component subunit alpha: VNE69_12010.
2-(alpha-Hydroxyethyl)thiamine diphosphate + Enzyme N6-(lipoyl)lysine <=> [Dihydrolipoyllysine-residue acetyltransferase] S-acetyldihydrolipoyllysine + Thiamin diphosphate (R03270, EC 1.2.4.1). Catalysed by pyruvate dehydrogenase E1 component subunit alpha: VNE69_12010.

Name of this pathway: Lipoic acid metabolism - Vairimorpha necatrix
KEGG pathway vnx00785
Class: Metabolism > Metabolism of cofactors and vitamins
